Tyrosine metabolism - Christiangramia fulva
KEGG pathway grs00350
Organism: Christiangramia fulva (Prokaryotes > Bacteria > Bacteroidota > Christiangramia)
Genes are placed on KEGG's reference pathway by orthology. The organism may not use every step.
Class: Metabolism > Amino acid metabolism

## Tyrosine degradation, tyrosine => homogentisate (module M00044, partly present)
1. L-Tyrosine <=> 3-(4-Hydroxyphenyl)pyruvate. L-Tyrosine + 2-Oxoglutarate <=> 3-(4-Hydroxyphenyl)pyruvate + L-Glutamate (R00734, EC 2.6.1.1, 2.6.1.9). Catalysed by aspartate aminotransferase: C7S20_01480, C7S20_09795; histidinol-phosphate aminotransferase: hisC (C7S20_13530).
2. 3-(4-Hydroxyphenyl)pyruvate => Homogentisate. 3-(4-Hydroxyphenyl)pyruvate + Oxygen <=> Homogentisate + CO2 (R02521, EC 1.13.11.27). Catalysed by 4-hydroxyphenylpyruvate dioxygenase: hppD (C7S20_06565).
3. Homogentisate => 4-Maleylacetoacetate. Homogentisate + Oxygen <=> 4-Maleylacetoacetate (R02519, EC 1.13.11.5). Catalysed by homogentisate 1,2-dioxygenase: C7S20_06555.
4. 4-Maleylacetoacetate => 4-Fumarylacetoacetate. Reaction R03181. No gene is listed for this step.
5. 4-Fumarylacetoacetate => Acetoacetate + Fumarate. Acetoacetate + Fumarate <=> 4-Fumarylacetoacetate + H2O (R01364, EC 3.7.1.2). Catalysed by fumarylacetoacetase: fahA (C7S20_11565).

## Further reactions
3,4-Dihydroxy-L-phenylalanine => Dopamine. 3,4-Dihydroxy-L-phenylalanine <=> Dopamine + CO2 (R02080, EC 4.1.1.28). Catalysed by aromatic-L-amino-acid/L-tryptophan decarboxylase: C7S20_12450.
L-Tyrosine => Tyramine. L-Tyrosine <=> Tyramine + CO2 (R00736, EC 4.1.1.28). Catalysed by aromatic-L-amino-acid/L-tryptophan decarboxylase: C7S20_12450.
Tyramine => 4-Hydroxyphenylacetaldehyde. Tyramine + H2O + Oxygen <=> 4-Hydroxyphenylacetaldehyde + Ammonia + Hydrogen peroxide (R02382, EC 1.4.3.4). Catalysed by monoamine oxidase: C7S20_17155.
Succinate semialdehyde => Succinate. Succinate semialdehyde + NAD+ + H2O <=> Succinate + NADH + H+ (R00713, EC 1.2.1.16). Catalysed by succinate-semialdehyde dehydrogenase / glutarate-semialdehyde dehydrogenase: C7S20_14055, C7S20_16915.
Succinate semialdehyde => Succinate. Succinate semialdehyde + NADP+ + H2O <=> Succinate + NADPH + H+ (R00714, EC 1.2.1.16, 1.2.1.79). Catalysed by succinate-semialdehyde dehydrogenase / glutarate-semialdehyde dehydrogenase: C7S20_14055, C7S20_16915.
Dopamine => 3,4-Dihydroxyphenylacetaldehyde. Dopamine + H2O + Oxygen <=> 3,4-Dihydroxyphenylacetaldehyde + Ammonia + Hydrogen peroxide (R04300, EC 1.4.3.4). Catalysed by monoamine oxidase: C7S20_17155.
3-Methoxytyramine => 3-Methoxy-4-hydroxyphenylacetaldehyde. 3-Methoxytyramine + H2O + Oxygen <=> 3-Methoxy-4-hydroxyphenylacetaldehyde + Hydrogen peroxide + Ammonia (R04890, EC 1.4.3.4). Catalysed by monoamine oxidase: C7S20_17155.
L-Noradrenaline => 3,4-Dihydroxymandelaldehyde. L-Noradrenaline + H2O + Oxygen <=> 3,4-Dihydroxymandelaldehyde + Ammonia + Hydrogen peroxide (R02532, EC 1.4.3.4). Catalysed by monoamine oxidase: C7S20_17155.
L-Normetanephrine => 3-Methoxy-4-hydroxyphenylglycolaldehyde. L-Normetanephrine + H2O + Oxygen <=> 3-Methoxy-4-hydroxyphenylglycolaldehyde + Ammonia + Hydrogen peroxide (R04893, EC 1.4.3.4). Catalysed by monoamine oxidase: C7S20_17155.
L-Adrenaline => 3,4-Dihydroxymandelaldehyde. L-Adrenaline + H2O + Oxygen <=> 3,4-Dihydroxymandelaldehyde + Methylamine + Hydrogen peroxide (R02919, EC 1.4.3.4). Catalysed by monoamine oxidase: C7S20_17155.
L-Metanephrine => 3-Methoxy-4-hydroxyphenylglycolaldehyde. L-Metanephrine + H2O + Oxygen <=> 3-Methoxy-4-hydroxyphenylglycolaldehyde + Hydrogen peroxide + Methylamine (R04894, EC 1.4.3.4). Catalysed by monoamine oxidase: C7S20_17155.
3,4-Dihydroxyphenylethyleneglycol <=> 3,4-Dihydroxymandelaldehyde. 3,4-Dihydroxyphenylethyleneglycol + NAD+ <=> 3,4-Dihydroxymandelaldehyde + NADH + H+ (R04880, EC 1.1.1.1). Catalysed by alcohol dehydrogenase, propanol-preferring: C7S20_10030.
